Prostaglandin biosynthesis in Nothobranchius furzeri

Class: Lipid metabolism. Proteins placed by automatic annotation (unreviewed entries).

Member. Genes: PTGS1 (A0A8C6NKF3)
  (9Z,12Z)-octadecadienoate + AH2 + O2 = (9R)-hydroxy-(10E,12Z)-octadecadienoate + A + H2O [RHEA:75447]
  (9Z,12Z)-octadecadienoate + AH2 + O2 = (13S)-hydroxy-(9Z,11E)-octadecadienoate + A + H2O [RHEA:75451]
  (9Z,12Z)-octadecadienoate + AH2 + O2 = (13R)-hydroxy-(9Z,11E)-octadecadienoate + A + H2O [RHEA:75455]
  (9Z,12Z)-octadecadienoate + AH2 + O2 = (9S)-hydroxy-(10E,12Z)-octadecadienoate + A + H2O [RHEA:75459]
Member. Genes: PTGS1 (A0A8C6KKH6), PTGS2 (A0A8C6LC00)
  (9Z,12Z)-octadecadienoate + AH2 + O2 = (9R)-hydroxy-(10E,12Z)-octadecadienoate + A + H2O [RHEA:75447]
  (9Z,12Z)-octadecadienoate + AH2 + O2 = (9S)-hydroxy-(10E,12Z)-octadecadienoate + A + H2O [RHEA:75459]
  (9Z,12Z)-octadecadienoate + AH2 + O2 = (13S)-hydroxy-(9Z,11E)-octadecadienoate + A + H2O [RHEA:75451]
  (9Z,12Z)-octadecadienoate + AH2 + O2 = (13R)-hydroxy-(9Z,11E)-octadecadienoate + A + H2O [RHEA:75455]
Member. Genes: PTGS1 (A0A8C6KL92), PTGS2 (A0A8C6L6Z0)
  (9Z,12Z)-octadecadienoate + AH2 + O2 = (13S)-hydroxy-(9Z,11E)-octadecadienoate + A + H2O [RHEA:75451]
  (9Z,12Z)-octadecadienoate + AH2 + O2 = (13R)-hydroxy-(9Z,11E)-octadecadienoate + A + H2O [RHEA:75455]
  (9Z,12Z)-octadecadienoate + AH2 + O2 = (9R)-hydroxy-(10E,12Z)-octadecadienoate + A + H2O [RHEA:75447]
  (9Z,12Z)-octadecadienoate + AH2 + O2 = (9S)-hydroxy-(10E,12Z)-octadecadienoate + A + H2O [RHEA:75459]
Member. Genes: PTGS1 (A0A1A8UE88), PTGS2 (A0A8C6L9C5)
  (9Z,12Z)-octadecadienoate + AH2 + O2 = (13S)-hydroxy-(9Z,11E)-octadecadienoate + A + H2O [RHEA:75451]
  (9Z,12Z)-octadecadienoate + AH2 + O2 = (13R)-hydroxy-(9Z,11E)-octadecadienoate + A + H2O [RHEA:75455]
  (9Z,12Z)-octadecadienoate + AH2 + O2 = (9S)-hydroxy-(10E,12Z)-octadecadienoate + A + H2O [RHEA:75459]
  (9Z,12Z)-octadecadienoate + AH2 + O2 = (9R)-hydroxy-(10E,12Z)-octadecadienoate + A + H2O [RHEA:75447]
Member. Genes: PTGS2 (A0A8C6L760), PTGS1 (A0A8C6P1G8)
  (9Z,12Z)-octadecadienoate + AH2 + O2 = (9S)-hydroxy-(10E,12Z)-octadecadienoate + A + H2O [RHEA:75459]
  (9Z,12Z)-octadecadienoate + AH2 + O2 = (9R)-hydroxy-(10E,12Z)-octadecadienoate + A + H2O [RHEA:75447]
  (9Z,12Z)-octadecadienoate + AH2 + O2 = (13S)-hydroxy-(9Z,11E)-octadecadienoate + A + H2O [RHEA:75451]
  (9Z,12Z)-octadecadienoate + AH2 + O2 = (13R)-hydroxy-(9Z,11E)-octadecadienoate + A + H2O [RHEA:75455]
Member. Genes: PTGS1 (A0A8C6P0Y9)
  (9Z,12Z)-octadecadienoate + AH2 + O2 = (9S)-hydroxy-(10E,12Z)-octadecadienoate + A + H2O [RHEA:75459]
  (9Z,12Z)-octadecadienoate + AH2 + O2 = (13S)-hydroxy-(9Z,11E)-octadecadienoate + A + H2O [RHEA:75451]
  (9Z,12Z)-octadecadienoate + AH2 + O2 = (13R)-hydroxy-(9Z,11E)-octadecadienoate + A + H2O [RHEA:75455]
  (9Z,12Z)-octadecadienoate + AH2 + O2 = (9R)-hydroxy-(10E,12Z)-octadecadienoate + A + H2O [RHEA:75447]
Other members. Genes: PTGES2 (A0A8C6M3Z9)
